AGORA2 Streptococcus bovis ATCC 700338: Drug metabolism
Organism: Streptococcus bovis ATCC 700338
173 reactions and 3 genes.

1. 1-hydroxy S-ibuprofen beta-glucuronidase (1HIBUP_S_GLCAASE)
   1-hydroxy S-ibuprofen-glucuronide + H2O -> 1-hydroxy S-ibuprofen + D-glucuronate + H+  (cytosol)
   Genes: 864569.5.506_56.peg

2. 1-OH-midazolam-glucuronide beta-glucuronidase (1HMDGLUC_GLCAASE)
   1-OH-midazolam-glucuronide + H2O -> 1-OH-midazolam + D-glucuronate  (cytosol)
   Genes: 864569.5.506_56.peg

3. 2-hydroxy-atorvastatin-acyl-glucuronide beta-glucuronidase (2HATVACIDGLUC_GLCAASE)
   2-hydroxy-atorvastatin-acyl-glucuronide + H2O -> 2-hydroxy-atorvastatin-acid / ortho-hydroxy-atorvastatin acid + D-glucuronate + H+  (cytosol)
   Genes: 864569.5.506_56.peg

4. 2-hydroxy-atorvastatin-lactone-glucuronide beta-glucuronidase (2HATVLACGLUC_GLCAASE)
   2-hydroxy-atorvastatin-lactone-glucuronide + H2O -> 2-hydroxy-atorvastatin-lactone / ortho-hydroxy-atorvastatin lactone + D-glucuronate  (cytosol)
   Genes: 864569.5.506_56.peg

5. 2-hydroxy-S-ibuprofen beta-glucuronidase (2HIBUP_S_GLCAASE)
   2-hydroxy S-ibuprofen-glucuronide + H2O -> 2-hydroxy-S-ibuprofen + D-glucuronate + H+  (cytosol)
   Genes: 864569.5.506_56.peg

6. 2-Hydroxy Carbamazepine Glucuronide beta-glucuronidase (2OH_CBZ_GLC_GLCAASE)
   2-Hydroxy Carbamazepine Glucuronide + H2O -> 2-Hydroxycarbamazepine + D-glucuronate  (cytosol)
   Genes: 864569.5.506_56.peg

7. 2-Hydroxymetronidazole Glucuronide beta-glucuronidase (2OH_MTZ_GLC_GLCAASE)
   2-Hydroxymetronidazole Glucuronide + H2O -> 2-Hydroxymetronidazole + D-glucuronate  (cytosol)
   Genes: 864569.5.506_56.peg

8. 3-hydroxy S-ibuprofen beta-glucuronidase (3HIBUP_S_GLCAASE)
   3-hydroxy S-ibuprofen-glucuronide + H2O -> 3-hydroxy S-ibuprofen + D-glucuronate + H+  (cytosol)
   Genes: 864569.5.506_56.peg

9. 3-Hydroxy Carbamazepine Glucuronide beta-glucuronidase (3OH_CBZ_GLC_GLCAASE)
   3-Hydroxy Carbamazepine Glucuronide + H2O -> 3-Hydroxycarbamazepine + D-glucuronate  (cytosol)
   Genes: 864569.5.506_56.peg

10. 3-Hydroxydesloratadine Glucuronide beta-glucuronidase (3OH_DLOR_GLC_GLCAASE)
   3-Hydroxydesloratadine Glucuronide + H2O -> 3-Hydroxydesloratadine + D-glucuronate  (cytosol)
   Genes: 864569.5.506_56.peg

11. 3-Hydroxy N-Desethylamiodarone Glucuronide (3-Hydroxy_MDEA_Glc) (M15) beta-glucuronidase (3OH_MDEA_GLC_GLCAASE)
   3-Hydroxy N-Desethylamiodarone Glucuronide (3-Hydroxy_MDEA_Glc) (M15) + H2O -> 3-Hydroxy N-Desethylamiodarone (3-Hydroxy_MDEA) (M8) + D-glucuronate  (cytosol)
   Genes: 864569.5.506_56.peg

12. 3-Hydroxymorphinan O-Glucuronide beta-glucuronidase (3OH_MXN_GLC_GLCAASE)
   3-Hydroxymorphinan O-Glucuronide + H2O -> 3-Hydroxymorphinan + D-glucuronate  (cytosol)
   Genes: 864569.5.506_56.peg

13. 4-Dehydroxytempol 1-O-Glucuronide beta-glucuronidase (4DH_TPNO_1GLC_GLCAASE)
   4-Dehydroxytempol 1-O-Glucuronide + H2O -> 4-Dehydroxytempol + D-glucuronate + H+  (cytosol)
   Genes: 864569.5.506_56.peg

14. 4-OH-midazolam-glucuronide beta-glucuronidase (4HMDGLUC_GLCAASE)
   4-OH-midazolam-glucuronide + H2O -> 4-OH-midazolam + D-glucuronate  (cytosol)
   Genes: 864569.5.506_56.peg

15. 4-Hydroxydiclofenac Glucuronide beta-glucuronidase (4OH_DCF_GLC_GLCAASE)
   4-Hydroxydiclofenac Glucuronide + H2O -> 4-Hydroxydiclofenac + D-glucuronate + H+  (cytosol)
   Genes: 864569.5.506_56.peg

16. 4-Hydroxybenzyl Ketoprofen Glucuronide beta-glucuronidase (4OH_KP_GLC_GLCAASE)
   4-Hydroxybenzyl Ketoprofen Glucuronide + H2O -> 4-Hydroxybenzyl Ketoprofen + D-glucuronate + H+  (cytosol)
   Genes: 864569.5.506_56.peg

17. 4-Hydroxy Levamisole Glucuronide beta-glucuronidase (4OH_LEVOLE_GLC_GLCAASE)
   4-Hydroxy Levamisole Glucuronide + H2O -> 4-Hydroxy Levamisole (M1) + D-glucuronate  (cytosol)
   Genes: 864569.5.506_56.peg

18. 4-Hydroxymethamphetamine Glucuronide beta-glucuronidase (4OH_METH_GLC_GLCAASE)
   4-Hydroxymethamphetamine Glucuronide + H2O -> 4-Hydroxymethamphetamine + D-glucuronate + H+  (cytosol)
   Genes: 864569.5.506_56.peg

19. 4-Hydroxypropranolol Glucuronide beta-glucuronidase (4OH_PROPL_GLC_GLCAASE)
   4-Hydroxypropranolol Glucuronide + H2O -> 4-Hydroxypropanolol + D-glucuronate  (cytosol)
   Genes: 864569.5.506_56.peg

20. 4-Hydroxy Triazolam Glucuronide beta-glucuronidase (4OH_TRZ_GLC_GLCAASE)
   4-Hydroxy Triazolam Glucuronide + H2O -> 4-Hydroxytriazolam + D-glucuronate  (cytosol)
   Genes: 864569.5.506_56.peg

21. 4-Hydroxyvoriconazole Glucuronide beta-glucuronidase (4OH_VCZ_GLC_GLCAASE)
   4-Hydroxyvoriconazole Glucuronide + H2O -> 4-Hydroxyvoriconazole + D-glucuronate + H+  (cytosol)
   Genes: 864569.5.506_56.peg

22. 5-hydroxy-fluvastatin-glucuronide beta-glucuronidase (5OHFVSGLU_GLCAASE)
   5-hydroxy-fluvastatin-glucuronide + H2O -> 5-hydroxy-fluvastatin + D-glucuronate  (cytosol)
   Genes: 864569.5.506_56.peg

23. 5-Hydroxy-Sulfapyridine-O-Glucuronide beta-glucuronidase (5OH_SULFP_GLC_GLCAASE)
   5-Hydroxy-Sulfapyridine-O-Glucuronide + H2O -> 5-Hydroxy-Sulfapyridine + D-glucuronate + H+  (cytosol)
   Genes: 864569.5.506_56.peg

24. 6-beta-OH-gliclazide-glucuronide beta-glucuronidase (6BHGLZGLC_GLCAASE)
   6-beta-OH-gliclazide-glucuronide + H2O -> 6-beta-OH-gliclazide + D-glucuronate  (cytosol)
   Genes: 864569.5.506_56.peg

25. 6-hydroxy-fluvastatin-glucuronide beta-glucuronidase (6OHFVSGLU_GLCAASE)
   6-hydroxy-fluvastatin-glucuronide + H2O -> 6-hydroxy-fluvastatin + D-glucuronate  (cytosol)
   Genes: 864569.5.506_56.peg

26. 7-beta-OH-gliclazide beta-glucuronidase (7BHGLZ_GLCAASE)
   7-beta-OH-gliclazide-glucuronide + H2O -> 7-beta-OH-gliclazide + D-glucuronate  (cytosol)
   Genes: 864569.5.506_56.peg

27. 7-hydroxy-Efavirenz Glucuronide beta-glucuronidase (7OH_EFV_GLC_GLCAASE)
   7-hydroxy-Efavirenz Glucuronide + H2O -> 7-hydroxy-Efavirenz + D-glucuronate + H+  (cytosol)
   Genes: 864569.5.506_56.peg

28. 8 14-Dihydroxyefavirenz Glucuronide beta-glucuronidase (814DIOH_EFV_GLC_GLCAASE)
   8,14-Dihydroxyefavirenz Glucuronide + H2O -> 8,14-Dihydroxyefavirenz + D-glucuronate + H+  (cytosol)
   Genes: 864569.5.506_56.peg

29. 8-hydroxy-Efavirenz Glucuronide beta-glucuronidase (8OH_EFV_GLC_GLCAASE)
   8-hydroxy-Efavirenz Glucuronide + H2O -> 8-hydroxy-Efavirenz + D-glucuronate + H+  (cytosol)
   Genes: 864569.5.506_56.peg

30. Acetaminophen glucuronide beta-glucuronidase (ACMPGLU_GLCAASE)
   Acetaminophen glucuronide + H2O -> acetaminophen/ paracetamol + D-glucuronate  (cytosol)
   Genes: 864569.5.506_56.peg

31. Acetaminophen Glucuronide beta-glucuronidase (ACMP_GLC_GLCAASE)
   Acetaminophen Glucuronide + H2O -> acetaminophen/ paracetamol + D-glucuronate  (cytosol)
   Genes: 864569.5.506_56.peg

32. Acetyl 4-Aminobenzoylglycine Glucuronide beta-glucuronidase (AC_AMN_B_GLY_GLC_GLCAASE)
   Acetyl 4-Aminobenzoylglycine Glucuronide + H2O -> Acetyl 4-Aminobenzoylglycine + D-glucuronate  (cytosol)
   Genes: 864569.5.506_56.peg

33. 4-Hydroxyalprazolam Glucuronide beta-glucuronidase (ALPZ_4OH_GLC_GLCAASE)
   4-Hydroxyalprazolam Glucuronide + H2O -> 4-Hydroxyalprazolam + D-glucuronate  (cytosol)
   Genes: 864569.5.506_56.peg

34. Alpha-Hydroxyalprazolam Glucuronide beta-glucuronidase (ALPZ_AOH_GLC_GLCAASE)
   Alpha-Hydroxyalprazolam Glucuronide + H2O -> Alpha-Hydroxyalprazolam + D-glucuronate  (cytosol)
   Genes: 864569.5.506_56.peg

35. Desmethylalfentanil Glucuronide (AM14 Glucuronide) beta-glucuronidase (AM14_GLC_GLCAASE)
   Desmethylalfentanil Glucuronide (AM14 Glucuronide) + H2O -> Desmethylalfentanil (AM14) + D-glucuronate + H+  (cytosol)
   Genes: 864569.5.506_56.peg

36. AM1c-glucuronide (cyclosporine) beta-glucuronidase (AM1CGLC_GLCAASE)
   AM1c-glucuronide (cyclosporine) + H2O -> AM1c (cyclosporine) + D-glucuronate  (cytosol)
   Genes: 864569.5.506_56.peg

37. N-(4-Hydroxyphenyl)Propanamide Glucuronide (AM5 Glucuronide) beta-glucuronidase (AM5_GLC_GLCAASE)
   N-(4-Hydroxyphenyl)Propanamide Glucuronide (AM5 Glucuronide) + H2O -> N-(4-Hydroxyphenyl)Propanamide (AM5) + D-glucuronate + H+  (cytosol)
   Genes: 864569.5.506_56.peg

38. Desmethylnoralfentanil Glucuronide (AM6 Glucuronide) beta-glucuronidase (AM6_GLC_GLCAASE)
   Desmethylnoralfentanil Glucuronide (AM6 Glucuronide) + H2O -> Desmethylnoralfentanil (AM6) + D-glucuronate + H+  (cytosol)
   Genes: 864569.5.506_56.peg

39. Carboxylamiodarone Glucuronide (M19) beta-glucuronidase (AMIO_C_GLC_GLCAASE)
   Carboxylamiodarone Glucuronide (M19) + H2O -> Carboxylamiodarone (M12) + D-glucuronate + H+  (cytosol)
   Genes: 864569.5.506_56.peg

40. Amiodarone Glucuronide (M16) beta-glucuronidase (AMIO_GLC_GLCAASE)
   Amiodarone Glucuronide (M16) + H2O -> Amiodarone + D-glucuronate + H+  (cytosol)
   Genes: 864569.5.506_56.peg

41. Amantadine M6 Glucuronide beta-glucuronidase (AMNTD_M6_GLC_GLCAASE)
   Amantadine M6 Glucuronide + H2O -> Oxidation Product Of M3 M6 + D-glucuronate  (cytosol)
   Genes: 864569.5.506_56.peg

42. 4-Aminobenzoylglycine Glucuronide beta-glucuronidase (AMN_B_GLY_GLC_GLCAASE)
   4-Aminobenzoylglycine Glucuronide + H2O -> 4-Aminobenzoylglycine + D-glucuronate  (cytosol)
   Genes: 864569.5.506_56.peg

43. atorvastatin-acyl-glucuronide / G2 beta-glucuronidase (ATVACYLGLUC_GLCAASE)
   atorvastatin-acyl-glucuronide / G2 -> atorvastatin-lactone + D-glucuronate  (cytosol)
   Genes: 864569.5.506_56.peg

44. atorvastatin-ether-glucuronide -G1 beta-glucuronidase (ATVETHGLUC_GLCAASE)
   atorvastatin-ether-glucuronide -G1 + 2 H2O -> atorvastatin-acid + 2 D-glucuronate  (cytosol)
   Genes: 864569.5.506_56.peg

45. atorvastatin-lactone-ether-glucuronide / G3 beta-glucuronidase (ATVLACGLUC_GLCAASE)
   atorvastatin-lactone-ether-glucuronide / G3 + H2O -> atorvastatin-lactone + D-glucuronate  (cytosol)
   Genes: 864569.5.506_56.peg

46. Bis-(P-Hydroxy-Phenyl)-Pyridyl-2-Methane Glucuronide beta-glucuronidase (BHPM_GLC_GLCAASE)
   Bis-(P-Hydroxy-Phenyl)-Pyridyl-2-Methane Glucuronide + H2O -> (Bis-(P-Hydroxyphenyl)-Pyridyl-2-Methane + D-glucuronate + H+  (cytosol)
   Genes: 864569.5.506_56.peg

47. BILR M10 beta-glucuronidase (BILR_M10_GLCAASE)
   BILR M10 + H2O -> BILR 355 + D-glucuronate + H+  (cytosol)
   Genes: 864569.5.506_56.peg

48. BILR M12 beta-glucuronidase (BILR_M12_GLCAASE)
   BILR M12 + H2O -> BILR M7 + D-glucuronate + H+  (cytosol)
   Genes: 864569.5.506_56.peg

49. BILR M15 beta-glucuronidase (BILR_M15_GLCAASE)
   BILR M15 + H2O -> BILR M14 + D-glucuronate + H+  (cytosol)
   Genes: 864569.5.506_56.peg

50. BILR M16 beta-glucuronidase (BILR_M16_GLCAASE)
   BILR M16 + H2O -> BILR 355 + D-glucuronate + H+  (cytosol)
   Genes: 864569.5.506_56.peg

51. Bosentan Glucuronide beta-glucuronidase (BSN_GLC_GLCAASE)
   Bosentan Glucuronide + H2O -> Bosentan + D-glucuronate + H+  (cytosol)
   Genes: 864569.5.506_56.peg

52. Benzoic Acid Glucuronide beta-glucuronidase (BZ_GLC_GLCAASE)
   Benzoic Acid Glucuronide + H2O -> benzoate + D-glucuronate + H+  (cytosol)
   Genes: 864569.5.506_56.peg

53. S-carboxy ibuprofen beta-glucuronidase (CARIBUP_S_GLCAASE)
   S-carboxy ibuprofen glucuronide + H2O -> S-carboxy ibuprofen + D-glucuronate + H+  (cytosol)
   Genes: 864569.5.506_56.peg

54. Carbamazepine Glucuronide beta-glucuronidase (CBZ_GLC_GLCAASE)
   Carbamazepine Glucuronide + H2O -> Carbamazepine + D-glucuronate  (cytosol)
   Genes: 864569.5.506_56.peg

55. CD6168 Glucuronide beta-glucuronidase (CD6168_GLC_GLCAASE)
   CD6168 Glucuronide + H2O -> CD6168 + D-glucuronate + 2 H+  (cytosol)
   Genes: 864569.5.506_56.peg

56. Chloramphenicol 3-Glucuronide beta-glucuronidase (CHLPHNCL_GLC_GLCAASE)
   Chloramphenicol 3-Glucuronide + H2O -> Chloramphenicol + D-glucuronate  (cytosol)
   Genes: 864569.5.506_56.peg

57. Chloramphenicol Microbiota nitroreduction (CAP_NR)
   Chloramphenicol + H+ + NADPH <-> H2O + NADP+ + Nitrosochloramphenicol  (cytosol)
   Genes: 864569.5.328.peg or 864569.5.998.peg

58. Carboxycelecoxib Glucuronide beta-glucuronidase (CLCXB_C_GLC_GLCAASE)
   Carboxycelecoxib Glucuronide + H2O -> Carboxycelecoxib + D-glucuronate + H+  (cytosol)
   Genes: 864569.5.506_56.peg

59. Celecoxib Glucuronide beta-glucuronidase (CLCXB_GLC_GLCAASE)
   Celecoxib Glucuronide + H2O -> Celecoxib + D-glucuronate  (cytosol)
   Genes: 864569.5.506_56.peg

60. Clopidogrel Acyl-Beta-D-Glucuronide beta-glucuronidase (CLOBI_GLC_GLCAASE)
   Clopidogrel Acyl-Beta-D-Glucuronide + H2O -> Clopidogrel Carboxylic Acid + D-glucuronate  (cytosol)
   Genes: 864569.5.506_56.peg

61. cerivastatin-M1-glucuronide beta-glucuronidase (CVM1GLUC_GLCAASE)
   cerivastatin-M1-glucuronide + H2O -> cerivastatin-M1 + D-glucuronate  (cytosol)
   Genes: 864569.5.506_56.peg

62. cerivastatin-M23-glucuronide beta-glucuronidase (CVM23GLUC_GLCAASE)
   cerivastatin-M23-glucuronide + H2O -> cerivastatin-M23 + D-glucuronate  (cytosol)
   Genes: 864569.5.506_56.peg

63. Clonazepam Microbiota nitroreduction (CZP_NR)
   Clonazepam + 3 H+ + 3 NADPH <-> 7-Aminoclonazepam + 2 H2O + 3 NADP+  (cytosol)
   Genes: 864569.5.328.peg or 864569.5.998.peg

64. Deaminated Amiodarone Glucuronide (M14) beta-glucuronidase (DAA_GLC_GLCAASE)
   Deaminated Amiodarone Glucuronide (M14) + H2O -> Deaminated Amiodarone (M5) + D-glucuronate  (cytosol)
   Genes: 864569.5.506_56.peg

65. Diclofenac Acyl Glucuronide beta-glucuronidase (DCF_GLC_GLCAASE)
   Diclofenac Acyl Glucuronide + H2O -> Diclofenac + D-glucuronate + H+  (cytosol)
   Genes: 864569.5.506_56.peg

66. Di-N-Desethylamiodarone Glucuronide Conjugate (DDEA_Glc) beta-glucuronidase (DDEA_GLC_GLCAASE)
   Di-N-Desethylamiodarone Glucuronide Conjugate (DDEA_Glc) + H2O -> Di-N-Desethylamiodarone (DDEA) + D-glucuronate  (cytosol)
   Genes: 864569.5.506_56.peg

67. Desmethylastemozole Glucuronide beta-glucuronidase (DES_ASTZL_GLC_GLCAASE)
   Desmethylastemozole Glucuronide + H2O -> Desmethylastemizole + D-glucuronate  (cytosol)
   Genes: 864569.5.506_56.peg

68. Digoxin 16-Glucuronide beta-glucuronidase (DIGOXIN_GLC_GLCAASE)
   Digoxin 16-Glucuronide + H2O -> Digoxin + D-glucuronate + H+  (cytosol)
   Genes: 864569.5.506_56.peg

69. Deleobuvir Glucuronide beta-glucuronidase (DLB_GLC_GLCAASE)
   Deleobuvir Glucuronide + H2O -> Deleobuvir + D-glucuronate + 2 H+  (cytosol)
   Genes: 864569.5.506_56.peg

70. Donepezil Metabolite M11 beta-glucuronidase (DNPZ_M11_GLCAASE)
   Donepezil Metabolite M11 + H2O -> 6-O-Desmethyldonepezil + D-glucuronate  (cytosol)
   Genes: 864569.5.506_56.peg

71. Donepezil Metabolite M12 beta-glucuronidase (DNPZ_M12_GLCAASE)
   Donepezil Metabolite M12 + H2O -> 5-O-Desmethyl Donepezil + D-glucuronate  (cytosol)
   Genes: 864569.5.506_56.peg

72. Donepezil Metabolite M13 beta-glucuronidase (DNPZ_M13_GLCAASE)
   Donepezil Metabolite M13 + H2O -> Donepezil Metabolite M9 + D-glucuronate  (cytosol)
   Genes: 864569.5.506_56.peg

73. Donepezil Metabolite M14 beta-glucuronidase (DNPZ_M14_GLCAASE)
   Donepezil Metabolite M14 + H2O -> Donepezil Metabolite M9 + D-glucuronate  (cytosol)
   Genes: 864569.5.506_56.peg

74. Etravarine Dihydroxylated Glucuronide beta-glucuronidase (DOH_ETR_GLC_GLCAASE)
   Etravarine Dihydroxylated Glucuronide + H2O -> Etravarine Dihydroxylated (M4, M5, M6) + D-glucuronate + H+  (cytosol)
   Genes: 864569.5.506_56.peg

75. Dihydroxyvoriconazole Glucuronide beta-glucuronidase (DOH_VCZ_GLC_GLCAASE)
   Dihydroxyvoriconazole Glucuronide + H2O -> Dihydroxyvoriconazole + D-glucuronate + H+  (cytosol)
   Genes: 864569.5.506_56.peg

76. Dextrorphan O-Glucuronide beta-glucuronidase (DXO_GLC_GLCAASE)
   Dextrorphan O-Glucuronide + H2O -> Dextrorphan + D-glucuronate + H+  (cytosol)
   Genes: 864569.5.506_56.peg

77. Efavirenz Glucuronide beta-glucuronidase (EFV_GLC_GLCAASE)
   Efavirenz Glucuronide + H2O -> Efavirenz + D-glucuronate + H+  (cytosol)
   Genes: 864569.5.506_56.peg

78. Eltrombopag Glucuronide (M2) beta-glucuronidase (ELTR_GLC_GLCAASE)
   Eltrombopag Glucuronide (M2) + H2O -> Eltrombopag + D-glucuronate + H+  (cytosol)
   Genes: 864569.5.506_56.peg

79. Eltrombopag M4 (Glucuronide Conjugate) beta-glucuronidase (ELTR_M4_GLCAASE)
   Eltrombopag M4 (Glucuronide Conjugate) + H2O -> D-glucuronate + H+ + Sb_Y (Intermediate Of M4)  (cytosol)
   Genes: 864569.5.506_56.peg

80. Estradiol-17-glucuronide beta-glucuronidase (ESTRADIOLGLC_GLCAASE)
   17beta-estradiol 3-glucosiduronic acid + H2O -> Estradiol c + D-glucuronate + H+  (cytosol)
   Genes: 864569.5.506_56.peg

81. Estriol-16-glucuronide beta-glucuronidase (ESTRIOLGLC_GLCAASE)
   16-Glucuronide-estriol + H2O -> Estriol c + D-glucuronate + H+  (cytosol)
   Genes: 864569.5.506_56.peg

82. Estrone-3-glucuronide beta-glucuronidase (ESTRONEGLC_GLCAASE)
   estrone 3-glucosiduronic acid + H2O -> Estrone cytosol + D-glucuronate + H+  (cytosol)
   Genes: 864569.5.506_56.peg

83. Ezetimibe Glucuronide beta-glucuronidase (EZTMB_GLC_GLCAASE)
   Ezetimibe Glucuronide + H2O -> Ezetimibe + D-glucuronate  (cytosol)
   Genes: 864569.5.506_56.peg

84. fluvstatin-glucuronide beta-glucuronidase (FVSGLUC_GLCAASE)
   fluvstatin-glucuronide + H2O -> fluvastatin + D-glucuronate  (cytosol)
   Genes: 864569.5.506_56.peg

85. des-isopropyl-dihydro-fluvastatin-tetranor-glucuronide beta-glucuronidase (FVSTETGLU_GLCAASE)
   des-isopropyl-dihydro-fluvastatin-tetranor-glucuronide + H2O -> des-isopropyl-dihydro-fluvastatin-tetranor + D-glucuronate  (cytosol)
   Genes: 864569.5.506_56.peg

86. Galantamine Glucuronide beta-glucuronidase (GLTMN_GLC_GLCAASE)
   Galantamine Glucuronide + H2O -> D-glucuronate + Galantamine  (cytosol)
   Genes: 864569.5.506_56.peg

87. Gemfibrozil 1-O-Beta-Glucuronide beta-glucuronidase (GMFL_GLC_GLCAASE)
   Gemfibrozil 1-O-Beta-Glucuronide + H2O -> D-glucuronate + Gemfibrozil + H+  (cytosol)
   Genes: 864569.5.506_56.peg

88. M3 Glucuronide beta-glucuronidase (GMFL_MIII_GLC_GLCAASE)
   M3 Glucuronide + H2O -> D-glucuronate + Gemfibrozil M3 (Benzoic Acid Metabolite) + H+  (cytosol)
   Genes: 864569.5.506_56.peg

89. M2 Glucuronide beta-glucuronidase (GMFL_MII_GLC_GLCAASE)
   M2 Glucuronide + H2O -> D-glucuronate + Gemfibrozil M2 (Benzyl Alcohol Metabolite) + H+  (cytosol)
   Genes: 864569.5.506_56.peg

90. M1 Glucuronide beta-glucuronidase (GMFL_MI_GLC_GLCAASE)
   M1 Glucuronide + H2O -> D-glucuronate + Gemfibrozil M1 (4-Ring Hydroxylated Metabolite) + H+  (cytosol)
   Genes: 864569.5.506_56.peg

91. glucuronide-thiomethyl-acetaminophen conjugate beta-glucuronidase (GTACMP_GLCAASE)
   glucuronide-thiomethyl-acetaminophen conjugate + H2O -> D-glucuronate + thiomethyl-conjugate-acetaminophen  (cytosol)
   Genes: 864569.5.506_56.peg

92. Hesperetin 3 7-Diglucuronide beta-glucuronidase (HST_37_DIGLC_GLCAASE)
   H2O + Hesperetin 3,7-Diglucuronide -> D-glucuronate + Hesperetin 7-O-Glucuronide (Aglycone Of Hesperidin)  (cytosol)
   Genes: 864569.5.506_56.peg

93. Hesperetin 7-O-Glucuronide (Aglycone Of Hesperidin) beta-glucuronidase (HST_7_GLC_GLCAASE)
   H2O + Hesperetin 7-O-Glucuronide (Aglycone Of Hesperidin) -> D-glucuronate + Hesperetin  (cytosol)
   Genes: 864569.5.506_56.peg

94. Hesperetin 3 7-Diglucuronide beta-glucuronidase (HST_37_DIGLC_GLCAASE2)
   H2O + Hesperetin 3,7-Diglucuronide -> D-glucuronate + Hesperetin 3-O-Glucuronide (Aglycone Of Hesperidin)  (cytosol)
   Genes: 864569.5.506_56.peg

95. Hesperetin 3-O-Glucuronide (Aglycone Of Hesperidin) beta-glucuronidase (HST_3_GLC_GLCAASE)
   H2O + Hesperetin 3-O-Glucuronide (Aglycone Of Hesperidin) -> D-glucuronate + Hesperetin  (cytosol)
   Genes: 864569.5.506_56.peg

96. Hesperetin 3-O-Glucuronide 7-Sulfate beta-glucuronidase (HST_3GLC_7S_GLCAASE)
   H2O + Hesperetin 3-O-Glucuronide 7-Sulfate -> D-glucuronate + H+ + Hesperetin 7-O-Sulfate  (cytosol)
   Genes: 864569.5.506_56.peg

97. Hesperetin 7-O-Glucuronide 3-Sulfate beta-glucuronidase (HST_7GLC_3S_GLCAASE)
   H2O + Hesperetin 7-O-Glucuronide 3-Sulfate -> D-glucuronate + H+ + Hesperetin 3-O-Sulfate  (cytosol)
   Genes: 864569.5.506_56.peg

98. ibuprofen acyl glucuronide beta-glucuronidase (IBUPGLUC_GLCAASE)
   H2O + ibuprofen acyl glucuronide -> D-glucuronate + H+ + ibuprofen-S  (cytosol)
   Genes: 864569.5.506_56.peg

99. Indomethacin Glucuronide beta-glucuronidase (IMN_GLC_GLCAASE)
   H2O + Indomethacin Glucuronide -> D-glucuronate + H+ + Indomethacin  (cytosol)
   Genes: 864569.5.506_56.peg

100. Indanyl Glucuronide M1 beta-glucuronidase (INV_M1_GLCAASE)
   H2O + Indanyl Glucuronide M1 -> D-glucuronate + H+ + Indinavir  (cytosol)
   Genes: 864569.5.506_56.peg

101. Isosorbide 5-Mononitrate 2-Beta-D-Glucuronide beta-glucuronidase (ISOSORBIDE_5MN_GLC_GLCAASE)
   H2O + Isosorbide 5-Mononitrate 2-Beta-D-Glucuronide -> D-glucuronate + Isosorbide 5-Mononitrate  (cytosol)
   Genes: 864569.5.506_56.peg

102. Ketoprofen Glucuronide beta-glucuronidase (KPROFEN_GLC_GLCAASE)
   H2O + Ketoprofen Glucuronide -> D-glucuronate + H+ + Ketoprofen (2-(3-Benzoylphenyl)Propionic Acid)  (cytosol)
   Genes: 864569.5.506_56.peg

103. Losartan-N1-glucuronide beta-glucuronidase (LSTN1GLUC_GLCAASE)
   H2O + Losartan-N1-glucuronide -> D-glucuronate + H+ + Losartan  (cytosol)
   Genes: 864569.5.506_56.peg

104. Losartan-M4 (glucuronide derivative) beta-glucuronidase (LSTNM4_GLCAASE)
   H2O + Losartan-M4 (glucuronide derivative) -> D-glucuronate + H+ + Losartan-E3174/ losartan-M6  (cytosol)
   Genes: 864569.5.506_56.peg

105. Losartan-N2-glucuronide / Losartan-M7 beta-glucuronidase (LSTNM7_GLCAASE)
   H2O + Losartan-N2-glucuronide / Losartan-M7 -> D-glucuronate + H+ + Losartan  (cytosol)
   Genes: 864569.5.506_56.peg

106. Midazolam-glucuronide beta-glucuronidase (MDZGLC_GLCAASE)
   H2O + Midazolam-Glucuronide -> D-glucuronate + H+ + Midazolam  (cytosol)
   Genes: 864569.5.506_56.peg

107. Midazolam Glucuronide beta-glucuronidase (MDZ_GLC_GLCAASE)
   H2O + Midazolam Glucuronide -> D-glucuronate + Midazolam  (cytosol)
   Genes: 864569.5.506_56.peg

108. Misonidazole Glucuronide beta-glucuronidase (MISO_GLC_GLCAASE)
   H2O + Misonidazole Glucuronide -> D-glucuronate + Misonidazole  (cytosol)
   Genes: 864569.5.506_56.peg

109. Morphine 3-Glucuronide beta-glucuronidase (MRPHN_3GLC_GLCAASE)
   H2O + Morphine 3-Glucuronide -> D-glucuronate + H+ + Morphine  (cytosol)
   Genes: 864569.5.506_56.peg

110. Morphine 6-Glucuronide beta-glucuronidase (MRPHN_6GLC_GLCAASE)
   H2O + Morphine 6-Glucuronide -> D-glucuronate + H+ + Morphine  (cytosol)
   Genes: 864569.5.506_56.peg

111. Metronidazole Beta-D-Glucuronide beta-glucuronidase (MTZ_GLC_GLCAASE)
   H2O + Metronidazole Beta-D-Glucuronide -> D-glucuronate + Metronidazole  (cytosol)
   Genes: 864569.5.506_56.peg

112. Nisoldipine (M5) Glucuronide beta-glucuronidase (NSLDP_M5_GLC_GLCAASE)
   H2O + Nisoldipine (M5) Glucuronide -> D-glucuronate + H+ + Nisoldipine (M5)  (cytosol)
   Genes: 864569.5.506_56.peg

113. Norverapamil Glucuronide beta-glucuronidase (NVERP_GLC_GLCAASE)
   H2O + H+ + Norverapamil Glucuronide -> D-glucuronate + Norverapamil  (cytosol)
   Genes: 864569.5.506_56.peg

114. Nitrazepam Microbiota nitroreduction (NZP_NR)
   3 H+ + 3 NADPH + Nitrazepam, Benzalin, Neozepam <-> 7-Amino Nitrozepam + 2 H2O + 3 NADP+  (cytosol)
   Genes: 864569.5.328.peg or 864569.5.998.peg

115. N-Hydroxylated Phenacetin Glucuronide beta-glucuronidase (N_OH_PHTN_GLC_GLCAASE)
   N-Hydroxylated Phenacetin Glucuronide + H2O -> N-Hydroxylated Phenacetin + D-glucuronate  (cytosol)
   Genes: 864569.5.506_56.peg

116. O-Desmethylepigalantamine Glucuronide beta-glucuronidase (ODSM_EGLTMN_GLC_GLCAASE)
   H2O + O-Desmethylepigalantamine Glucuronide -> D-glucuronate + O-Desmethylepigalantamine  (cytosol)
   Genes: 864569.5.506_56.peg

117. O-Desmethylgalantamine Glucuronide beta-glucuronidase (ODSM_GLTMN_GLC_GLCAASE)
   H2O + O-Desmethylgalantamine Glucuronide -> D-glucuronate + O-Desmethylgalantamine  (cytosol)
   Genes: 864569.5.506_56.peg

118. Etravarine Monohydroxylated Glucuronide (M7) beta-glucuronidase (OH_ETR_GLC_GLCAASE)
   H2O + Etravarine Monohydroxylated Glucuronide (M7) -> D-glucuronate + H+ + Etravarine Monohydroxylated (M1, M2, M3)  (cytosol)
   Genes: 864569.5.506_56.peg

119. Phenobarbital O-Glucuronide beta-glucuronidase (OH_PBL_GLC_GLCAASE)
   H2O + Phenobarbital O-Glucuronide -> D-glucuronate + P-Hydroxyphenobarbital  (cytosol)
   Genes: 864569.5.506_56.peg

120. 3-(3-Hydroxyphenyl)Propionate Glucuronide beta-glucuronidase (PHPPA_GLC_GLCAASE)
   H2O + 3-(3-Hydroxyphenyl)Propionate Glucuronide -> D-glucuronate + p-hydroxyphenylpropionic acid  (cytosol)
   Genes: 864569.5.506_56.peg

121. Phenacetin Glucuronide beta-glucuronidase (PHTN_GLC_GLCAASE)
   H2O + Phenacetin Glucuronide -> N-Hydroxylated Phenacetin + D-glucuronate  (cytosol)
   Genes: 864569.5.506_56.peg

122. Probenecid Acyl Beta-D-Glucuronide beta-glucuronidase (PROB_GLC_GLCAASE)
   H2O + Probenecid Acyl Beta-D-Glucuronide -> D-glucuronate + H+ + Probenecid  (cytosol)
   Genes: 864569.5.506_56.peg

123. Prontosil Glucuronide beta-glucuronidase (PRONT_GLC_GLCAASE)
   H2O + Prontosil Glucuronide -> D-glucuronate + Prontosil  (cytosol)
   Genes: 864569.5.506_56.peg

124. Propranolol Glucuronide beta-glucuronidase (PROPL_GLC_GLCAASE)
   H2O + Propranolol Glucuronide -> D-glucuronate + Propranolol  (cytosol)
   Genes: 864569.5.506_56.peg

125. Paroxetine Mii Glucuronide beta-glucuronidase (PRX_MII_GLC_GLCAASE)
   H2O + Paroxetine Mii Glucuronide -> D-glucuronate + H+ + Paroxetine Mii  (cytosol)
   Genes: 864569.5.506_56.peg

126. Paroxetine Mi Glucuronide beta-glucuronidase (PRX_MI_GLC_GLCAASE)
   H2O + Paroxetine Mi Glucuronide -> D-glucuronate + H+ + Paroxetine Mi  (cytosol)
   Genes: 864569.5.506_56.peg

127. pitavastatin-glucuronide beta-glucuronidase (PTVSTGLUC_GLCAASE)
   2 H2O + pitavastatin-glucuronide -> 2 D-glucuronate + 2 H+ + pitavastatin  (cytosol)
   Genes: 864569.5.506_56.peg

128. pravastatin glucuronide beta-glucuronidase (PVSGLUC_GLCAASE)
   H2O + pravastatin glucuronide -> D-glucuronate + pravastatin  (cytosol)
   Genes: 864569.5.506_56.peg

129. Lactam N-Glucuronide Of R406 beta-glucuronidase (R406_GLC_GLCAASE)
   H2O + Lactam N-Glucuronide Of R406 -> D-glucuronate + H+ + R406  (cytosol)
   Genes: 864569.5.506_56.peg

130. Glucuronide R529 beta-glucuronidase (R529_GLC_GLCAASE)
   H2O + Glucuronide R529 -> D-glucuronate + H+ + R529  (cytosol)
   Genes: 864569.5.506_56.peg

131. Regorafenib-glucuronide beta-glucuronidase (REGFNB_GLC_GLCAASE)
   H2O + regorafenib-N-ß-glucuronide -> D-glucuronate + H+ + Regorafenib  (cytosol)
   Genes: 864569.5.506_56.peg

132. Repaglinide Acyl-Beta-D-Glucuronide beta-glucuronidase (REP_GLC_GLCAASE)
   H2O + Repaglinide Acyl-Beta-D-Glucuronide -> D-glucuronate + H+ + Repaglinide  (cytosol)
   Genes: 864569.5.506_56.peg

133. SKF 104557 Carbamyl Glucuronide beta-glucuronidase (RPN_104557_CB_GLC_GLCAASE)
   H2O + SKF 104557 Carbamyl Glucuronide -> CO2 + D-glucuronate + H+ + SKF 104557 (N-Despropyl Ropinirole)  (cytosol)
   Genes: 864569.5.506_56.peg

134. SKF 96990 Glucuronide beta-glucuronidase (RPN_96990_GLC_GLCAASE)
   H2O + SKF 96990 Glucuronide -> D-glucuronate + SKF 96990  (cytosol)
   Genes: 864569.5.506_56.peg

135. SKF 89124 Glucuronide beta-glucuronidase (RPN_OH_GLC_GLCAASE)
   H2O + SKF 89124 Glucuronide -> D-glucuronate + Hydroxy Ropinirole  (cytosol)
   Genes: 864569.5.506_56.peg

136. rosuvastatin-glucuronide beta-glucuronidase (RSVGLUC_GLCAASE)
   2 H2O + rosuvastatin-glucuronide -> 2 D-glucuronate + 2 H+ + rosuvastatin  (cytosol)
   Genes: 864569.5.506_56.peg

137. R-6-Hydroxywarfarin Glucuronate beta-glucuronidase (R_6OH_WARF_GLC_GLCAASE)
   R-6-Hydroxywarfarin Glucuronate + H2O -> R-6-Hydroxywarfarin + D-glucuronate + 2 H+  (cytosol)
   Genes: 864569.5.506_56.peg

138. R-7-Hydroxy Warfarin Glucuronate beta-glucuronidase (R_7OH_WARF_GLC_GLCAASE)
   R-7-Hydroxy Warfarin Glucuronate + H2O -> R-7-Hydroxywarfarin + D-glucuronate + 2 H+  (cytosol)
   Genes: 864569.5.506_56.peg

139. R-8-Hydroxywarfarin Glucuronate beta-glucuronidase (R_8OH_WARF_GLC_GLCAASE)
   R-8-Hydroxywarfarin Glucuronate + H2O -> R-8-Hydroxywarfarin + D-glucuronate + 2 H+  (cytosol)
   Genes: 864569.5.506_56.peg

140. SCH 488128 beta-glucuronidase (SCH_488128_GLCAASE)
   H2O + SCH 488128 -> Ezetimibe + D-glucuronate  (cytosol)
   Genes: 864569.5.506_56.peg

141. SCH 57871 Glucuronide beta-glucuronidase (SCH_57871_GLC_GLCAASE)
   H2O + SCH 57871 Glucuronide -> D-glucuronate + SCH 57871  (cytosol)
   Genes: 864569.5.506_56.peg

142. Nw 1689 Acyl Glucuronide beta-glucuronidase (SFND_1689_GLC_GLCAASE)
   H2O + Nw 1689 Acyl Glucuronide -> D-glucuronate + H+ + Nw 1689 (N-Dealkylated Safinamide)  (cytosol)
   Genes: 864569.5.506_56.peg

143. Sulfathiazole Glucuronide beta-glucuronidase (SFTZ_GLC_GLCAASE)
   H2O + Sulfathiazole Glucuronide -> D-glucuronate + Sulfathiazole  (cytosol)
   Genes: 864569.5.506_56.peg

144. simvastatin-acyl-glucuronide beta-glucuronidase (SIMVGLUC_GLCAASE)
   H2O + simvastatin-acyl-glucuronide -> D-glucuronate + H+ + simvastatin dihydroxy acid form  (cytosol)
   Genes: 864569.5.506_56.peg

145. 2-Sulfamoylacetylphenol Glucuronide beta-glucuronidase (SMAP_GLC_GLCAASE)
   H2O + 2-Sulfamoylacetylphenol Glucuronide -> D-glucuronate + H+ + 2-Sulfamoylacetylphenol  (cytosol)
   Genes: 864569.5.506_56.peg

146. SN38 glucuronide beta-glucuronidase (SN38G_GLCAASE)
   H2O + SN38 glucuronide -> D-glucuronate + H+ + SN-38  (cytosol)
   Genes: 864569.5.506_56.peg

147. Sulfinpyrazone Glucuronide beta-glucuronidase (SPZ_GLC_GLCAASE)
   H2O + Sulfinpyrazone Glucuronide -> D-glucuronate + Sulfinpyrazone  (cytosol)
   Genes: 864569.5.506_56.peg

148. Sulfinpyrazone Sulfone Glucuronide beta-glucuronidase (SPZ_SFN_GLC_GLCAASE)
   H2O + Sulfinpyrazone Sulfone Glucuronide -> D-glucuronate + Sulfinpyrazone Sulfone  (cytosol)
   Genes: 864569.5.506_56.peg

149. Sitagliptin M3 (Ether Glucuronide Conjugate Of A Hydroxylated Derivative) beta-glucuronidase (STG_M3_GLCAASE)
   H2O + Sitagliptin M3 (Ether Glucuronide Conjugate Of A Hydroxylated Derivative) -> D-glucuronate + Sitagliptin  (cytosol)
   Genes: 864569.5.506_56.peg

150. Sitagliptin M4 (N-Carbomyl Glucuronide Conjugate) beta-glucuronidase (STG_M4_GLCAASE)
   H2O + H+ + Sitagliptin M4 (N-Carbomyl Glucuronide Conjugate) -> CO2 + D-glucuronate + Sitagliptin  (cytosol)
   Genes: 864569.5.506_56.peg

151. S-4-Hydroxywarfarin Glucuronate beta-glucuronidase (S_4OH_WARF_GLC_GLCAASE)
   S-4-Hydroxywarfarin Glucuronate + H2O -> S-4-Hydroxywarfarin + D-glucuronate + 2 H+  (cytosol)
   Genes: 864569.5.506_56.peg

152. S-6-Hydroxywarfarin Glucuronate beta-glucuronidase (S_6OH_WARF_GLC_GLCAASE)
   S-6-Hydroxywarfarin Glucuronate + H2O -> S-6-Hydroxywarfarin + D-glucuronate + 2 H+  (cytosol)
   Genes: 864569.5.506_56.peg

153. N-(2-Methyl-3-Chlorophenyl)-Anthranilic Acid beta-glucuronidase (TAT_GLCAASE)
   H2O + N-(2-Methyl-3-Chlorophenyl)-Anthranilic Acid -> D-glucuronate + H+ + Tolfenamic Acid  (cytosol)
   Genes: 864569.5.506_56.peg

154. Troglitazone Glucuronide beta-glucuronidase (TGZ_GLC_GLCAASE)
   H2O + Troglitazone Glucuronide -> D-glucuronate + Troglitazone  (cytosol)
   Genes: 864569.5.506_56.peg

155. N-(2-Hydroxymethyl-3-Chlorophenyl)-Anthranilic Acid beta-glucuronidase (TLF_A_M1_GLCAASE)
   H2O + N-(2-Hydroxymethyl-3-Chlorophenyl)-Anthranilic Acid -> D-glucuronate + H+ + Tolfenamic Acid 2  (cytosol)
   Genes: 864569.5.506_56.peg

156. N-(2-Hydroxymethyl-3-Chloro-4-Hydroxyphenyl)-Anthranilic Acid beta-glucuronidase (TLF_A_M2_GLCAASE)
   H2O + N-(2-Hydroxymethyl-3-Chloro-4-Hydroxyphenyl)-Anthranilic Acid -> D-glucuronate + H+ + Tolfenamic Acid 2A  (cytosol)
   Genes: 864569.5.506_56.peg

157. N-(2-Formyl-3-Chlorophenyl) Anthranilic Acid beta-glucuronidase (TLF_A_M3_GLCAASE)
   H2O + N-(2-Formyl-3-Chlorophenyl) Anthranilic Acid -> D-glucuronate + H+ + Tolfenamic Acid 3  (cytosol)
   Genes: 864569.5.506_56.peg

158. Tolfenamic Acid M4A beta-glucuronidase (TLF_A_M4A_GLCAASE)
   H2O + Tolfenamic Acid M4A -> D-glucuronate + H+ + Tolfenamic Acid 1A  (cytosol)
   Genes: 864569.5.506_56.peg

159. N-(2-Methyl-3- Chloro-4-Hydroxyphenyl)-Anthranilic Acid beta-glucuronidase (TLF_A_M4_GLCAASE)
   H2O + N-(2-Methyl-3- Chloro-4-Hydroxyphenyl)-Anthranilic Acid -> D-glucuronate + H+ + Tolfenamic Acid 1A  (cytosol)
   Genes: 864569.5.506_56.peg

160. Tolfenamic Acid M5A beta-glucuronidase (TLF_A_M5A_GLCAASE)
   H2O + Tolfenamic Acid M5A -> D-glucuronate + Tolfenamic Acid 1B  (cytosol)
   Genes: 864569.5.506_56.peg

161. Tolfenamic Acid M5B beta-glucuronidase (TLF_A_M5B_GLCAASE)
   H2O + Tolfenamic Acid M5B -> D-glucuronate + N-(2-Methyl-3-Chloro-5-Hydroxyphenyl)-Anthranilic Acid  (cytosol)
   Genes: 864569.5.506_56.peg

162. N-(2-Methyl-3-Chloro-5-Hydroxyphenyl)-Anthranilic Acid beta-glucuronidase (TLF_A_M5_GLCAASE)
   H2O + N-(2-Methyl-3-Chloro-5-Hydroxyphenyl)-Anthranilic Acid -> D-glucuronate + H+ + Tolfenamic Acid 1B  (cytosol)
   Genes: 864569.5.506_56.peg

163. N-(2-Carboxy-3-Chlorophenyl)-Anthranilic Acid beta-glucuronidase (TLF_A_M6_GLCAASE)
   H2O + N-(2-Carboxy-3-Chlorophenyl)-Anthranilic Acid -> D-glucuronate + H+ + Tolfenamic Acid 4  (cytosol)
   Genes: 864569.5.506_56.peg

164. N-(2-Methyl-3-Chloro-4-Metoxyphenyl)-Anthranilic Acid beta-glucuronidase (TLF_A_M9_GLCAASE)
   H2O + N-(2-Methyl-3-Chloro-4-Metoxyphenyl)-Anthranilic Acid -> D-glucuronate + H+ + Tolfenamic Acid 1X  (cytosol)
   Genes: 864569.5.506_56.peg

165. Telmisartan Glucuronide beta-glucuronidase (TLMS_GLC_GLCAASE)
   H2O + Telmisartan Glucuronide -> D-glucuronate + H+ + Telmisartan  (cytosol)
   Genes: 864569.5.506_56.peg

166. Tolcapone N-Acetyl Amino Glucuronide beta-glucuronidase (TOLCP_AC_GLC_GLCAASE)
   H2O + Tolcapone N-Acetyl Amino Glucuronide -> D-glucuronate + Tolcapone N-Acetyl Amino Metabolite  (cytosol)
   Genes: 864569.5.506_56.peg

167. Tolcapone Amine Glucuronide beta-glucuronidase (TOLCP_AM_GLC_GLCAASE)
   H2O + Tolcapone Amine Glucuronide -> D-glucuronate + Tolcapone Amine Derivative  (cytosol)
   Genes: 864569.5.506_56.peg

168. Tolcapone 3-Beta-D-Glucuronide beta-glucuronidase (TOLCP_GLC_GLCAASE)
   H2O + Tolcapone 3-Beta-D-Glucuronide -> D-glucuronate + Tolcapone  (cytosol)
   Genes: 864569.5.506_56.peg

169. Tempol 1-O-Glucuronide And 4-O-Glucoside beta-glucuronidase (TPNO_1GLC_4G_GLCAASE)
   H2O + Tempol 1-O-Glucuronide And 4-O-Glucoside -> D-glucuronate + H+ + Tempol 4-O-Glucoside  (cytosol)
   Genes: 864569.5.506_56.peg

170. Tempol 4-O-Glucuronide beta-glucuronidase (TPNO_4GLC_GLCAASE)
   H2O + Tempol 4-O-Glucuronide -> D-glucuronate + H+ + Tempol Hydroxylamine  (cytosol)
   Genes: 864569.5.506_56.peg

171. thiomethyl-sulphoxide-acetaminophen-glucuronide beta-glucuronidase (TSACMGLUC_GLCAASE)
   H2O + thiomethyl-sulphoxide-acetaminophen-glucuronide -> D-glucuronate + thiomethyl-sulphoxide-conjugate-acetaminophen  (cytosol)
   Genes: 864569.5.506_56.peg

172. Eltrombopag M3 (Glucuronide Conjugate) beta-glucuronidase (ELTR_M3_GLCAASE)
   2 S-Adenosyl-L-homocysteine + Eltrombopag M3 (Glucuronide Conjugate) + 4 H+ + 2 NADH -> 2 S-Adenosyl-L-methionine + D-glucuronate + 2 NAD+ + Sb-611855 (Intermediate Of M3)  (cytosol)
   Genes: 864569.5.506_56.peg

173. glucuronide-conjugate of 3-methoxy-acetaminophen beta-glucuronidase (GLC3MEACP_GLCAASE)
   S-Adenosyl-L-methionine + glucuronide-conjugate of 3-methoxy-acetaminophen + H2O -> 3-methoxy-acetaminophen + S-Adenosyl-L-homocysteine + D-glucuronate + H+  (cytosol)
   Genes: 864569.5.506_56.peg